Organism: Crocuta crocuta. Proteins placed by automatic annotation (unreviewed entries).

Sub-pathway: (R)-lactate from methylglyoxal
Step 1 of 2: lactoylglutathione lyase (EC 4.4.1.5). Genes: Glo1 (FOF47_R13579, A0A6G1B861)
  (R)-S-lactoylglutathione = methylglyoxal + glutathione [RHEA:19069]

Pathway: methylglyoxal degradation (secondary metabolite metabolism) in Crocuta crocuta.
